Regulon: Carubv10024046m.g targets (part 2 of 2)
Species: Capsella rubella
Database: PlantRegMap
Method: promoter motif matches that lie in conserved elements or pass the FunTFBS conservation filter

Targets with a motif in a conserved element, continued:
Carubv10026683m.g, Carubv10004349m.g, Carubv10025047m.g, Carubv10005664m.g, Carubv10004858m.g, Carubv10028520m.g, Carubv10006643m.g, Carubv10008909m.g, Carubv10001948m.g, Carubv10003659m.g, Carubv10013399m.g, Carubv10017168m.g, Carubv10013478m.g, Carubv10028616m.g, Carubv10025684m.g, Carubv10013071m.g, Carubv10026061m.g, Carubv10022321m.g, Carubv10003842m.g, Carubv10012610m.g, Carubv10004269m.g, Carubv10010899m.g, Carubv10008545m.g, Carubv10011229m.g, Carubv10000121m.g,
Carubv10025237m.g, Carubv10023968m.g, Carubv10024216m.g, Carubv10011587m.g, Carubv10009699m.g, Carubv10027050m.g, Carubv10006681m.g, Carubv10006518m.g, Carubv10005489m.g, Carubv10014491m.g, Carubv10021990m.g, Carubv10021718m.g, Carubv10015378m.g, Carubv10008207m.g, Carubv10022148m.g, Carubv10013472m.g, Carubv10007463m.g, Carubv10005402m.g, Carubv10008568m.g, Carubv10022100m.g, Carubv10018492m.g, Carubv10012932m.g, Carubv10015195m.g, Carubv10008695m.g, Carubv10003225m.g,
Carubv10000903m.g, Carubv10013617m.g, Carubv10011846m.g, Carubv10004111m.g, Carubv10009382m.g, Carubv10006756m.g, Carubv10017941m.g, Carubv10009831m.g, Carubv10009366m.g, Carubv10008238m.g, Carubv10004195m.g, Carubv10000028m.g, Carubv10013310m.g, Carubv10019941m.g, Carubv10007821m.g, Carubv10027851m.g, Carubv10024617m.g, Carubv10000156m.g, Carubv10003693m.g, Carubv10011947m.g, Carubv10022113m.g, Carubv10022002m.g, Carubv10020211m.g, Carubv10018060m.g, Carubv10005377m.g,
Carubv10004649m.g, Carubv10022841m.g, Carubv10027259m.g, Carubv10010272m.g, Carubv10021029m.g, Carubv10012336m.g, Carubv10022137m.g, Carubv10017566m.g, Carubv10011949m.g, Carubv10018595m.g, Carubv10002453m.g, Carubv10016795m.g, Carubv10022107m.g, Carubv10013335m.g, Carubv10009459m.g, Carubv10017026m.g, Carubv10002998m.g, Carubv10002415m.g, Carubv10020084m.g, Carubv10016094m.g, Carubv10000040m.g, Carubv10028207m.g, Carubv10010447m.g, Carubv10000843m.g, Carubv10004826m.g,
Carubv10004417m.g, Carubv10000320m.g, Carubv10017345m.g, Carubv10018210m.g, Carubv10021026m.g, Carubv10012816m.g, Carubv10027326m.g, Carubv10019989m.g, Carubv10015940m.g, Carubv10007144m.g, Carubv10021611m.g, Carubv10014812m.g, Carubv10005083m.g, Carubv10024142m.g, Carubv10003214m.g, Carubv10024930m.g, Carubv10005860m.g, Carubv10025913m.g, Carubv10005676m.g, Carubv10004327m.g, Carubv10000457m.g, Carubv10007026m.g, Carubv10010112m.g, Carubv10003027m.g, Carubv10005466m.g,
Carubv10023272m.g, Carubv10004544m.g, Carubv10018879m.g, Carubv10013891m.g, Carubv10006257m.g, Carubv10023502m.g, Carubv10016359m.g, Carubv10000821m.g, Carubv10009066m.g, Carubv10011109m.g, Carubv10026903m.g, Carubv10008688m.g, Carubv10017694m.g, Carubv10027699m.g, Carubv10016006m.g, Carubv10018798m.g, Carubv10016338m.g, Carubv10013216m.g, Carubv10011558m.g, Carubv10021966m.g, Carubv10021852m.g, Carubv10008338m.g, Carubv10004063m.g, Carubv10018137m.g, Carubv10005033m.g,
Carubv10009458m.g, Carubv10025534m.g, Carubv10015533m.g, Carubv10000709m.g, Carubv10012841m.g, Carubv10027274m.g, Carubv10007056m.g, Carubv10025773m.g, Carubv10020201m.g, Carubv10015752m.g, Carubv10012483m.g, Carubv10018855m.g, Carubv10011981m.g, Carubv10023224m.g, Carubv10013813m.g, Carubv10016432m.g, Carubv10022362m.g, Carubv10017990m.g, Carubv10024496m.g, Carubv10023657m.g, Carubv10027630m.g, Carubv10004539m.g, Carubv10013197m.g, Carubv10016716m.g, Carubv10025986m.g,
Carubv10005667m.g, Carubv10008320m.g, Carubv10025868m.g, Carubv10006709m.g, Carubv10002939m.g, Carubv10008741m.g, Carubv10025521m.g, Carubv10011762m.g, Carubv10028029m.g, Carubv10012975m.g, Carubv10026136m.g, Carubv10013295m.g, Carubv10008304m.g, Carubv10002475m.g, Carubv10008290m.g, Carubv10006316m.g, Carubv10022755m.g, Carubv10008376m.g, Carubv10005955m.g, Carubv10016224m.g, Carubv10024864m.g, Carubv10021649m.g, Carubv10018954m.g, Carubv10000956m.g, Carubv10006331m.g,
Carubv10008461m.g, Carubv10013376m.g, Carubv10005905m.g, Carubv10015767m.g, Carubv10019802m.g, Carubv10010602m.g, Carubv10000139m.g, Carubv10004818m.g, Carubv10005388m.g, Carubv10015642m.g, Carubv10017746m.g, Carubv10014845m.g, Carubv10016622m.g, Carubv10008137m.g, Carubv10019901m.g, Carubv10007646m.g, Carubv10001875m.g, Carubv10000524m.g, Carubv10012956m.g, Carubv10025912m.g, Carubv10003645m.g, Carubv10008027m.g, Carubv10002620m.g, Carubv10022831m.g, Carubv10026224m.g,
Carubv10023155m.g, Carubv10009212m.g, Carubv10021479m.g, Carubv10013665m.g, Carubv10025841m.g, Carubv10011344m.g, Carubv10017549m.g, Carubv10000384m.g, Carubv10010790m.g, Carubv10009540m.g, Carubv10027541m.g, Carubv10026153m.g, Carubv10023134m.g, Carubv10005749m.g, Carubv10007080m.g, Carubv10000164m.g, Carubv10017834m.g, Carubv10008983m.g, Carubv10000914m.g, Carubv10020794m.g, Carubv10019484m.g, Carubv10018872m.g, Carubv10021908m.g, Carubv10013569m.g, Carubv10000720m.g,
Carubv10015226m.g, Carubv10024030m.g, Carubv10022790m.g, Carubv10002526m.g, Carubv10018972m.g, Carubv10010888m.g, Carubv10009731m.g, Carubv10021384m.g, Carubv10025439m.g, Carubv10007407m.g, Carubv10017022m.g, Carubv10014442m.g, Carubv10011203m.g, Carubv10017588m.g, Carubv10014951m.g, Carubv10008902m.g, Carubv10028215m.g, Carubv10022501m.g, Carubv10001509m.g, Carubv10018310m.g, Carubv10023498m.g, Carubv10007617m.g, Carubv10024731m.g, Carubv10015415m.g, Carubv10015363m.g,
Carubv10009185m.g, Carubv10016202m.g, Carubv10017307m.g, Carubv10020973m.g, Carubv10002301m.g, Carubv10026621m.g, Carubv10006150m.g, Carubv10023580m.g, Carubv10021328m.g, Carubv10023606m.g, Carubv10002548m.g, Carubv10011963m.g, Carubv10025749m.g, Carubv10020623m.g, Carubv10025612m.g, Carubv10027740m.g, Carubv10001494m.g, Carubv10014322m.g, Carubv10025659m.g, Carubv10010659m.g, Carubv10016277m.g, Carubv10019085m.g, Carubv10013586m.g, Carubv10001571m.g, Carubv10004278m.g,
Carubv10013535m.g, Carubv10018592m.g, Carubv10002877m.g, Carubv10022977m.g, Carubv10019739m.g, Carubv10024925m.g, Carubv10001484m.g, Carubv10010459m.g, Carubv10011550m.g, Carubv10011808m.g, Carubv10010570m.g, Carubv10005924m.g, Carubv10026331m.g, Carubv10008530m.g, Carubv10014101m.g, Carubv10021893m.g, Carubv10014644m.g, Carubv10011677m.g, Carubv10002018m.g, Carubv10009004m.g, Carubv10017171m.g, Carubv10004964m.g, Carubv10025865m.g, Carubv10006439m.g, Carubv10019680m.g,
Carubv10004736m.g, Carubv10011107m.g, Carubv10017537m.g, Carubv10003623m.g, Carubv10024628m.g, Carubv10020134m.g, Carubv10019702m.g, Carubv10024384m.g, Carubv10007884m.g, Carubv10004836m.g, Carubv10007271m.g, Carubv10017968m.g, Carubv10014549m.g, Carubv10027324m.g, Carubv10001109m.g, Carubv10003310m.g, Carubv10002460m.g, Carubv10000775m.g, Carubv10008099m.g, Carubv10022088m.g, Carubv10027119m.g, Carubv10005046m.g, Carubv10000393m.g, Carubv10025804m.g, Carubv10015978m.g,
Carubv10014277m.g, Carubv10016632m.g, Carubv10007608m.g, Carubv10018752m.g, Carubv10022875m.g, Carubv10001701m.g, Carubv10025829m.g, Carubv10010886m.g, Carubv10009848m.g, Carubv10014135m.g, Carubv10015373m.g, Carubv10003499m.g, Carubv10004187m.g, Carubv10017398m.g, Carubv10000803m.g, Carubv10000566m.g, Carubv10003123m.g, Carubv10024584m.g, Carubv10024719m.g, Carubv10011191m.g, Carubv10002587m.g, Carubv10021701m.g, Carubv10018067m.g, Carubv10024325m.g, Carubv10000272m.g,
Carubv10016946m.g, Carubv10027741m.g, Carubv10018975m.g, Carubv10012025m.g, Carubv10004830m.g, Carubv10004473m.g, Carubv10000743m.g, Carubv10025314m.g, Carubv10010125m.g, Carubv10002110m.g, Carubv10007659m.g, Carubv10009893m.g, Carubv10013846m.g, Carubv10006857m.g, Carubv10001013m.g, Carubv10011405m.g, Carubv10017408m.g, Carubv10024519m.g, Carubv10006918m.g, Carubv10011190m.g, Carubv10007498m.g, Carubv10016578m.g, Carubv10011806m.g, Carubv10020878m.g, Carubv10024868m.g,
Carubv10015031m.g, Carubv10014278m.g, Carubv10000862m.g, Carubv10020951m.g, Carubv10005699m.g, Carubv10005401m.g, Carubv10028359m.g, Carubv10021088m.g, Carubv10019999m.g, Carubv10022975m.g, Carubv10019133m.g, Carubv10003744m.g, Carubv10018130m.g, Carubv10019443m.g, Carubv10027706m.g, Carubv10018522m.g, Carubv10015711m.g, Carubv10012223m.g, Carubv10013892m.g, Carubv10025932m.g, Carubv10023832m.g, Carubv10025732m.g, Carubv10015317m.g, Carubv10005342m.g, Carubv10001008m.g,
Carubv10001937m.g, Carubv10010132m.g, Carubv10024766m.g, Carubv10020622m.g, Carubv10009246m.g, Carubv10004740m.g, Carubv10021076m.g, Carubv10005687m.g, Carubv10022158m.g, Carubv10006640m.g, Carubv10002837m.g, Carubv10013536m.g, Carubv10006687m.g, Carubv10007058m.g, Carubv10024359m.g, Carubv10020761m.g, Carubv10001721m.g, Carubv10001121m.g, Carubv10010526m.g, Carubv10011576m.g, Carubv10003974m.g, Carubv10016173m.g, Carubv10000254m.g, Carubv10021299m.g, Carubv10021112m.g,
Carubv10016067m.g, Carubv10007203m.g, Carubv10016097m.g, Carubv10027847m.g, Carubv10006890m.g, Carubv10026355m.g, Carubv10022553m.g, Carubv10024481m.g, Carubv10026127m.g, Carubv10010622m.g, Carubv10023390m.g, Carubv10008465m.g, Carubv10006389m.g, Carubv10020480m.g, Carubv10013963m.g, Carubv10023434m.g, Carubv10002322m.g, Carubv10010340m.g, Carubv10005011m.g, Carubv10015040m.g, Carubv10011429m.g, Carubv10005077m.g, Carubv10009599m.g, Carubv10012613m.g, Carubv10001173m.g,
Carubv10021488m.g, Carubv10008312m.g, Carubv10021919m.g, Carubv10017279m.g, Carubv10008247m.g, Carubv10019836m.g, Carubv10001346m.g, Carubv10005365m.g, Carubv10000546m.g, Carubv10000388m.g, Carubv10013076m.g, Carubv10001041m.g, Carubv10000881m.g, Carubv10008134m.g, Carubv10020247m.g, Carubv10020374m.g, Carubv10020019m.g, Carubv10019648m.g, Carubv10024192m.g, Carubv10026320m.g, Carubv10005674m.g, Carubv10020355m.g, Carubv10018910m.g, Carubv10024336m.g, Carubv10013409m.g,
Carubv10026455m.g, Carubv10009328m.g, Carubv10007123m.g, Carubv10005593m.g, Carubv10016025m.g, Carubv10003626m.g, Carubv10000185m.g, Carubv10016566m.g, Carubv10012851m.g, Carubv10006339m.g, Carubv10005012m.g, Carubv10016777m.g, Carubv10024577m.g, Carubv10017334m.g, Carubv10012940m.g, Carubv10009110m.g, Carubv10022534m.g, Carubv10023026m.g, Carubv10009122m.g, Carubv10026017m.g, Carubv10000614m.g, Carubv10010850m.g, Carubv10026281m.g, Carubv10007384m.g, Carubv10008233m.g,
Carubv10011306m.g, Carubv10013371m.g, Carubv10026059m.g, Carubv10020195m.g, Carubv10004235m.g, Carubv10023177m.g, Carubv10016802m.g, Carubv10028007m.g, Carubv10004443m.g, Carubv10016783m.g, Carubv10015552m.g, Carubv10001831m.g, Carubv10020876m.g, Carubv10004797m.g, Carubv10011224m.g, Carubv10025064m.g, Carubv10003039m.g, Carubv10025903m.g, Carubv10014830m.g, Carubv10004843m.g, Carubv10017172m.g, Carubv10008113m.g, Carubv10014881m.g, Carubv10026214m.g, Carubv10024579m.g,
Carubv10015873m.g, Carubv10012889m.g, Carubv10010664m.g, Carubv10024747m.g, Carubv10010255m.g, Carubv10005539m.g, Carubv10004884m.g, Carubv10015207m.g, Carubv10003748m.g, Carubv10020462m.g, Carubv10012550m.g, Carubv10017342m.g, Carubv10013543m.g, Carubv10009358m.g, Carubv10003861m.g, Carubv10001575m.g, Carubv10004251m.g, Carubv10014720m.g, Carubv10006563m.g, Carubv10028176m.g, Carubv10007382m.g, Carubv10012971m.g, Carubv10011481m.g, Carubv10016748m.g, Carubv10008629m.g,
Carubv10024624m.g, Carubv10025477m.g, Carubv10023550m.g, Carubv10015341m.g, Carubv10013255m.g, Carubv10021078m.g, Carubv10024876m.g, Carubv10018391m.g, Carubv10024327m.g, Carubv10001000m.g, Carubv10027267m.g, Carubv10012624m.g, Carubv10013009m.g, Carubv10025175m.g, Carubv10009849m.g, Carubv10021777m.g, Carubv10016706m.g, Carubv10017040m.g, Carubv10014592m.g, Carubv10021918m.g, Carubv10009431m.g, Carubv10002403m.g, Carubv10013641m.g, Carubv10012092m.g, Carubv10010504m.g,
Carubv10004433m.g, Carubv10010380m.g, Carubv10024300m.g, Carubv10023006m.g, Carubv10005790m.g, Carubv10003520m.g, Carubv10024102m.g, Carubv10023202m.g, Carubv10013227m.g, Carubv10008506m.g, Carubv10001454m.g, Carubv10015990m.g, Carubv10007395m.g, Carubv10014620m.g, Carubv10017626m.g, Carubv10013084m.g, Carubv10020153m.g, Carubv10018100m.g, Carubv10022925m.g, Carubv10000300m.g, Carubv10019163m.g, Carubv10007685m.g, Carubv10016456m.g, Carubv10023391m.g, Carubv10000641m.g,
Carubv10025002m.g, Carubv10015899m.g, Carubv10014664m.g, Carubv10002840m.g, Carubv10027923m.g, Carubv10009645m.g, Carubv10000509m.g, Carubv10020950m.g, Carubv10024686m.g, Carubv10026048m.g, Carubv10006414m.g, Carubv10004494m.g, Carubv10014115m.g, Carubv10006559m.g, Carubv10017132m.g, Carubv10006580m.g, Carubv10005216m.g, Carubv10003247m.g, Carubv10002642m.g, Carubv10002612m.g, Carubv10020598m.g, Carubv10016145m.g, Carubv10015683m.g, Carubv10018963m.g, Carubv10009204m.g,
Carubv10020597m.g, Carubv10010317m.g, Carubv10016043m.g, Carubv10003962m.g, Carubv10008815m.g, Carubv10000111m.g, Carubv10025336m.g, Carubv10002580m.g, Carubv10020112m.g, Carubv10020735m.g, Carubv10005867m.g, Carubv10026435m.g, Carubv10017582m.g, Carubv10003198m.g, Carubv10028529m.g, Carubv10002675m.g, Carubv10026270m.g, Carubv10008644m.g, Carubv10001609m.g, Carubv10023826m.g, Carubv10005136m.g, Carubv10012113m.g, Carubv10028539m.g, Carubv10003395m.g, Carubv10005910m.g,
Carubv10021541m.g, Carubv10022618m.g, Carubv10009171m.g, Carubv10011663m.g, Carubv10006665m.g, Carubv10014938m.g, Carubv10001877m.g, Carubv10020119m.g, Carubv10017902m.g, Carubv10013377m.g, Carubv10024243m.g, Carubv10001382m.g, Carubv10022909m.g, Carubv10008202m.g, Carubv10000812m.g, Carubv10023330m.g, Carubv10015668m.g, Carubv10009142m.g, Carubv10014561m.g, Carubv10025485m.g, Carubv10009575m.g, Carubv10008750m.g, Carubv10018277m.g, Carubv10003462m.g, Carubv10020131m.g,
Carubv10024940m.g, Carubv10028185m.g, Carubv10007650m.g, Carubv10019769m.g, Carubv10006387m.g, Carubv10015859m.g, Carubv10004864m.g, Carubv10017579m.g, Carubv10027817m.g, Carubv10024005m.g, Carubv10020064m.g, Carubv10013280m.g, Carubv10017099m.g, Carubv10001573m.g, Carubv10008646m.g, Carubv10020530m.g, Carubv10018709m.g, Carubv10023424m.g, Carubv10027519m.g, Carubv10002666m.g, Carubv10014265m.g, Carubv10010860m.g, Carubv10008469m.g, Carubv10007468m.g, Carubv10012974m.g,
Carubv10004815m.g, Carubv10017604m.g, Carubv10025824m.g, Carubv10019942m.g, Carubv10015141m.g, Carubv10000752m.g, Carubv10000583m.g, Carubv10015108m.g, Carubv10005324m.g, Carubv10021447m.g, Carubv10017809m.g, Carubv10011271m.g, Carubv10013115m.g, Carubv10000884m.g, Carubv10026736m.g, Carubv10014129m.g, Carubv10027742m.g, Carubv10009068m.g, Carubv10022846m.g, Carubv10012233m.g, Carubv10023152m.g, Carubv10000344m.g, Carubv10018215m.g, Carubv10025033m.g, Carubv10022866m.g,
Carubv10005146m.g, Carubv10008687m.g, Carubv10015698m.g, Carubv10004593m.g, Carubv10027116m.g, Carubv10020012m.g, Carubv10022235m.g, Carubv10010313m.g, Carubv10017152m.g, Carubv10002617m.g, Carubv10006185m.g, Carubv10007229m.g, Carubv10017966m.g, Carubv10019255m.g, Carubv10004438m.g, Carubv10020674m.g, Carubv10000735m.g, Carubv10020006m.g, Carubv10009617m.g, Carubv10028570m.g, Carubv10023573m.g, Carubv10024392m.g, Carubv10017181m.g, Carubv10015104m.g, Carubv10020041m.g,
Carubv10022623m.g, Carubv10014621m.g, Carubv10007809m.g, Carubv10013025m.g, Carubv10028592m.g, Carubv10006315m.g, Carubv10008523m.g, Carubv10023533m.g, Carubv10007387m.g, Carubv10019253m.g, Carubv10013213m.g, Carubv10020631m.g, Carubv10008444m.g, Carubv10027688m.g, Carubv10020466m.g, Carubv10008549m.g, Carubv10013095m.g, Carubv10011121m.g, Carubv10023325m.g, Carubv10012957m.g, Carubv10015869m.g, Carubv10021939m.g, Carubv10008846m.g, Carubv10013075m.g, Carubv10027201m.g,
Carubv10008296m.g, Carubv10015597m.g, Carubv10013139m.g, Carubv10019039m.g, Carubv10026144m.g, Carubv10008653m.g, Carubv10019339m.g, Carubv10009095m.g, Carubv10027227m.g, Carubv10015255m.g, Carubv10013994m.g, Carubv10028657m.g, Carubv10015242m.g, Carubv10023644m.g, Carubv10025976m.g, Carubv10014493m.g, Carubv10004669m.g, Carubv10025041m.g, Carubv10021175m.g, Carubv10005431m.g, Carubv10023703m.g, Carubv10002205m.g, Carubv10013397m.g, Carubv10011453m.g, Carubv10000824m.g,
Carubv10016223m.g, Carubv10027849m.g, Carubv10002143m.g, Carubv10017270m.g, Carubv10004057m.g, Carubv10021120m.g, Carubv10023321m.g, Carubv10003746m.g, Carubv10010126m.g, Carubv10023419m.g, Carubv10022927m.g, Carubv10022849m.g, Carubv10024928m.g, Carubv10012802m.g, Carubv10015102m.g, Carubv10014502m.g, Carubv10014056m.g, Carubv10005090m.g, Carubv10018329m.g, Carubv10000099m.g, Carubv10003526m.g, Carubv10000217m.g, Carubv10018468m.g, Carubv10009551m.g, Carubv10022889m.g,
Carubv10001204m.g, Carubv10012498m.g, Carubv10002109m.g, Carubv10019312m.g, Carubv10013929m.g, Carubv10019965m.g, Carubv10019513m.g, Carubv10015832m.g, Carubv10025225m.g, Carubv10025588m.g, Carubv10001558m.g, Carubv10005660m.g, Carubv10016128m.g, Carubv10016613m.g, Carubv10004894m.g, Carubv10002258m.g, Carubv10018933m.g, Carubv10013000m.g, Carubv10009903m.g, Carubv10001562m.g, Carubv10027659m.g, Carubv10010915m.g, Carubv10014370m.g, Carubv10021561m.g, Carubv10000702m.g,
Carubv10013839m.g, Carubv10018326m.g, Carubv10006638m.g, Carubv10022121m.g, Carubv10020510m.g, Carubv10008662m.g, Carubv10001318m.g, Carubv10021146m.g, Carubv10001376m.g, Carubv10025523m.g, Carubv10019751m.g, Carubv10001783m.g, Carubv10010320m.g, Carubv10003786m.g, Carubv10014470m.g, Carubv10019693m.g, Carubv10020443m.g, Carubv10028558m.g, Carubv10026021m.g, Carubv10009221m.g, Carubv10016897m.g, Carubv10008518m.g, Carubv10002597m.g, Carubv10021049m.g, Carubv10007004m.g,
Carubv10018005m.g, Carubv10025215m.g, Carubv10009634m.g, Carubv10027401m.g, Carubv10007448m.g, Carubv10010927m.g, Carubv10004261m.g, Carubv10003430m.g, Carubv10010472m.g, Carubv10010917m.g, Carubv10026808m.g, Carubv10005440m.g, Carubv10014810m.g, Carubv10021727m.g, Carubv10016082m.g, Carubv10027546m.g, Carubv10010193m.g, Carubv10009808m.g, Carubv10016347m.g, Carubv10014443m.g, Carubv10022226m.g, Carubv10009425m.g, Carubv10027912m.g, Carubv10010460m.g, Carubv10023736m.g,
Carubv10027265m.g, Carubv10006898m.g, Carubv10025099m.g, Carubv10004692m.g, Carubv10010371m.g, Carubv10009412m.g, Carubv10026095m.g, Carubv10006774m.g, Carubv10008936m.g, Carubv10022742m.g, Carubv10017308m.g, Carubv10016319m.g, Carubv10024041m.g, Carubv10022533m.g, Carubv10027389m.g, Carubv10007620m.g, Carubv10010362m.g, Carubv10003467m.g, Carubv10019976m.g, Carubv10003218m.g, Carubv10016810m.g, Carubv10004389m.g, Carubv10014710m.g, Carubv10009292m.g, Carubv10004628m.g,
Carubv10005257m.g, Carubv10021857m.g, Carubv10020354m.g, Carubv10028102m.g, Carubv10006313m.g, Carubv10014529m.g, Carubv10020551m.g, Carubv10012614m.g, Carubv10010995m.g, Carubv10028502m.g, Carubv10026699m.g, Carubv10018544m.g, Carubv10022525m.g, Carubv10001220m.g, Carubv10027297m.g, Carubv10007437m.g, Carubv10000017m.g, Carubv10027999m.g, Carubv10026280m.g, Carubv10017344m.g, Carubv10026180m.g, Carubv10003488m.g, Carubv10027488m.g, Carubv10028649m.g, Carubv10011371m.g,
Carubv10005894m.g, Carubv10025406m.g, Carubv10000342m.g, Carubv10010856m.g, Carubv10021515m.g, Carubv10012494m.g, Carubv10007431m.g, Carubv10000063m.g, Carubv10011899m.g, Carubv10018526m.g, Carubv10004652m.g, Carubv10009189m.g, Carubv10016754m.g, Carubv10014042m.g, Carubv10024847m.g, Carubv10017121m.g, Carubv10005420m.g, Carubv10028261m.g, Carubv10016196m.g, Carubv10015930m.g, Carubv10016562m.g, Carubv10001626m.g, Carubv10011226m.g, Carubv10019934m.g, Carubv10018614m.g,
Carubv10017853m.g, Carubv10001793m.g, Carubv10012669m.g, Carubv10018267m.g, Carubv10014301m.g, Carubv10028453m.g, Carubv10008104m.g, Carubv10008931m.g, Carubv10022612m.g, Carubv10018324m.g, Carubv10023744m.g, Carubv10011032m.g, Carubv10019960m.g, Carubv10020675m.g, Carubv10009226m.g, Carubv10007410m.g, Carubv10024158m.g, Carubv10008497m.g, Carubv10027518m.g, Carubv10013616m.g, Carubv10000495m.g, Carubv10013756m.g, Carubv10004317m.g, Carubv10016590m.g, Carubv10027936m.g,
Carubv10007374m.g, Carubv10008401m.g, Carubv10027440m.g, Carubv10015665m.g, Carubv10002115m.g, Carubv10018957m.g, Carubv10001139m.g, Carubv10008068m.g, Carubv10020975m.g, Carubv10020657m.g, Carubv10007341m.g, Carubv10004240m.g, Carubv10008023m.g, Carubv10017650m.g, Carubv10016654m.g, Carubv10008194m.g, Carubv10007143m.g, Carubv10002438m.g, Carubv10026276m.g, Carubv10010898m.g, Carubv10010147m.g, Carubv10012328m.g, Carubv10004480m.g, Carubv10004912m.g, Carubv10013238m.g,
Carubv10019477m.g, Carubv10002440m.g, Carubv10028180m.g, Carubv10001098m.g, Carubv10021621m.g, Carubv10012358m.g, Carubv10013035m.g, Carubv10027509m.g, Carubv10005737m.g, Carubv10009129m.g, Carubv10015352m.g, Carubv10011340m.g, Carubv10002232m.g, Carubv10020392m.g, Carubv10024783m.g, Carubv10025579m.g, Carubv10016070m.g, Carubv10012904m.g, Carubv10019833m.g, Carubv10001771m.g, Carubv10027243m.g, Carubv10007360m.g, Carubv10016859m.g, Carubv10021641m.g, Carubv10008982m.g,
Carubv10000778m.g, Carubv10001446m.g, Carubv10004143m.g, Carubv10007856m.g, Carubv10009957m.g, Carubv10013250m.g, Carubv10013974m.g, Carubv10019865m.g, Carubv10005152m.g, Carubv10019182m.g, Carubv10009708m.g, Carubv10008073m.g, Carubv10024840m.g, Carubv10012721m.g, Carubv10020318m.g, Carubv10012396m.g, Carubv10020285m.g, Carubv10019043m.g, Carubv10020744m.g, Carubv10026179m.g, Carubv10014167m.g, Carubv10016106m.g, Carubv10001154m.g, Carubv10022785m.g, Carubv10010116m.g,
Carubv10009140m.g, Carubv10008675m.g, Carubv10025705m.g, Carubv10007405m.g, Carubv10025671m.g, Carubv10020205m.g, Carubv10007665m.g, Carubv10026509m.g, Carubv10017275m.g, Carubv10006394m.g, Carubv10013808m.g, Carubv10009855m.g, Carubv10005666m.g, Carubv10011570m.g, Carubv10006668m.g, Carubv10027500m.g, Carubv10002899m.g, Carubv10025313m.g, Carubv10003239m.g, Carubv10010662m.g, Carubv10013719m.g, Carubv10017133m.g, Carubv10014413m.g, Carubv10008062m.g, Carubv10002343m.g,
Carubv10010847m.g, Carubv10019317m.g, Carubv10020666m.g, Carubv10025746m.g, Carubv10009083m.g, Carubv10017757m.g, Carubv10014858m.g, Carubv10022836m.g, Carubv10019353m.g, Carubv10000485m.g, Carubv10017517m.g, Carubv10025812m.g, Carubv10009168m.g, Carubv10022391m.g, Carubv10026705m.g, Carubv10014847m.g, Carubv10002530m.g, Carubv10023131m.g, Carubv10007849m.g, Carubv10007082m.g, Carubv10012516m.g, Carubv10027763m.g, Carubv10000319m.g, Carubv10006179m.g, Carubv10000234m.g,
Carubv10019706m.g, Carubv10000774m.g, Carubv10021487m.g, Carubv10005566m.g, Carubv10000229m.g, Carubv10010707m.g, Carubv10009242m.g, Carubv10016752m.g, Carubv10011392m.g, Carubv10014019m.g, Carubv10016813m.g, Carubv10004607m.g, Carubv10002812m.g, Carubv10002611m.g, Carubv10016180m.g, Carubv10010577m.g, Carubv10000576m.g, Carubv10026247m.g, Carubv10006797m.g, Carubv10026794m.g, Carubv10017234m.g, Carubv10013860m.g, Carubv10022932m.g, Carubv10016731m.g, Carubv10000716m.g,
Carubv10027060m.g, Carubv10023918m.g, Carubv10027753m.g, Carubv10003151m.g, Carubv10023459m.g, Carubv10015027m.g, Carubv10013901m.g, Carubv10027096m.g, Carubv10011596m.g, Carubv10013933m.g, Carubv10016270m.g, Carubv10013928m.g, Carubv10023465m.g, Carubv10009033m.g, Carubv10021555m.g, Carubv10020836m.g, Carubv10002719m.g, Carubv10004248m.g, Carubv10016188m.g, Carubv10017385m.g, Carubv10020327m.g, Carubv10011359m.g, Carubv10026984m.g, Carubv10026429m.g, Carubv10014706m.g,
Carubv10022495m.g, Carubv10001724m.g, Carubv10005813m.g, Carubv10022156m.g, Carubv10015576m.g, Carubv10020821m.g, Carubv10021217m.g, Carubv10018785m.g, Carubv10025398m.g, Carubv10020432m.g, Carubv10015323m.g, Carubv10009209m.g, Carubv10011816m.g, Carubv10014537m.g, Carubv10007655m.g, Carubv10006883m.g, Carubv10005079m.g, Carubv10024084m.g, Carubv10007035m.g, Carubv10004626m.g, Carubv10017785m.g, Carubv10008374m.g, Carubv10017136m.g, Carubv10005386m.g, Carubv10000767m.g,
Carubv10014151m.g, Carubv10002748m.g, Carubv10003646m.g, Carubv10016269m.g, Carubv10020606m.g, Carubv10012836m.g, Carubv10009072m.g, Carubv10020610m.g, Carubv10010567m.g, Carubv10022635m.g, Carubv10013102m.g, Carubv10023640m.g, Carubv10015152m.g, Carubv10017982m.g, Carubv10022828m.g, Carubv10007293m.g, Carubv10028661m.g, Carubv10018911m.g, Carubv10021365m.g, Carubv10025917m.g, Carubv10008764m.g, Carubv10003017m.g, Carubv10005111m.g, Carubv10025273m.g, Carubv10010164m.g,
Carubv10008704m.g, Carubv10025432m.g, Carubv10010115m.g, Carubv10001634m.g, Carubv10000857m.g, Carubv10010564m.g, Carubv10027635m.g, Carubv10028492m.g, Carubv10017556m.g, Carubv10020637m.g, Carubv10008095m.g, Carubv10013987m.g, Carubv10026233m.g, Carubv10017077m.g, Carubv10014323m.g, Carubv10018480m.g, Carubv10020807m.g, Carubv10000092m.g, Carubv10024627m.g, Carubv10014119m.g, Carubv10014192m.g, Carubv10012041m.g, Carubv10021638m.g, Carubv10003090m.g, Carubv10017787m.g,
Carubv10019782m.g, Carubv10017978m.g, Carubv10022399m.g, Carubv10011434m.g, Carubv10005026m.g, Carubv10014603m.g, Carubv10009152m.g, Carubv10025541m.g, Carubv10025730m.g, Carubv10006808m.g, Carubv10027299m.g, Carubv10010896m.g, Carubv10000978m.g, Carubv10006924m.g, Carubv10028053m.g, Carubv10025935m.g, Carubv10026874m.g, Carubv10028475m.g, Carubv10001470m.g, Carubv10009047m.g, Carubv10008366m.g, Carubv10027565m.g, Carubv10023478m.g, Carubv10014237m.g, Carubv10005741m.g,
Carubv10014053m.g, Carubv10014822m.g, Carubv10014036m.g, Carubv10020190m.g, Carubv10015913m.g, Carubv10013001m.g, Carubv10023386m.g, Carubv10027914m.g, Carubv10024259m.g, Carubv10028333m.g, Carubv10000475m.g, Carubv10026816m.g, Carubv10006227m.g, Carubv10027320m.g, Carubv10021934m.g, Carubv10027249m.g, Carubv10012123m.g, Carubv10012895m.g, Carubv10012602m.g, Carubv10008524m.g, Carubv10004141m.g, Carubv10014868m.g, Carubv10010572m.g, Carubv10000741m.g, Carubv10023795m.g,
Carubv10002860m.g, Carubv10009782m.g, Carubv10020599m.g, Carubv10015454m.g, Carubv10010090m.g, Carubv10016312m.g, Carubv10009703m.g, Carubv10001284m.g, Carubv10004827m.g, Carubv10009883m.g, Carubv10012659m.g, Carubv10018344m.g, Carubv10006041m.g, Carubv10019150m.g, Carubv10005339m.g, Carubv10007314m.g, Carubv10022574m.g, Carubv10017630m.g, Carubv10023675m.g, Carubv10018461m.g, Carubv10002423m.g, Carubv10014309m.g, Carubv10024479m.g, Carubv10009976m.g, Carubv10026333m.g,
Carubv10025652m.g, Carubv10028193m.g, Carubv10004001m.g, Carubv10006501m.g, Carubv10007511m.g, Carubv10002077m.g, Carubv10028055m.g, Carubv10006539m.g, Carubv10019735m.g
